L-isoleucine biosynthesis in Faecalicatena orotica

Class: Amino-acid biosynthesis. Proteins placed by automatic annotation (unreviewed entries).

Sub-pathway: 2-oxobutanoate from L-threonine
Step 1 of 1: threonine ammonia-lyase (EC 4.3.1.19). Genes: A8806_10174 (A0A2Y9C407)
  L-threonine = 2-oxobutanoate + NH4(+) [RHEA:22108]

Sub-pathway: L-isoleucine from 2-oxobutanoate
Step 1 of 4: acetolactate synthase (EC 2.2.1.6). Genes: A8806_101774 (A0A2Y9B8Y9), A8806_101773 (A0A2Y9BA52), A8806_103215 (A0A2Y9BFB0), A8806_101125 (A0A2Y9C431)
  2 pyruvate + H(+) = (2S)-2-acetolactate + CO2 [RHEA:25249]
Step 2 of 4: ketol-acid reductoisomerase (NADP(+)) (EC 1.1.1.86); ketol-acid reductoisomerase [NAD(P)(+)] (EC 1.1.1.383). Genes: ilvC (A8806_101126, A0A2Y9C9F8)
  (2R)-2,3-dihydroxy-3-methylbutanoate + NADP(+) = (2S)-2-acetolactate + NADPH + H(+) [RHEA:22068]
  (2R,3R)-2,3-dihydroxy-3-methylpentanoate + NADP(+) = (S)-2-ethyl-2-hydroxy-3-oxobutanoate + NADPH + H(+) [RHEA:13493]
Step 3 of 4: dihydroxy-acid dehydratase (EC 4.2.1.9). Genes: ilvD (A8806_103216, A0A2Y9BDR4), ilvD (A8806_10926, A0A2Y9BF48)
  (2R,3R)-2,3-dihydroxy-3-methylpentanoate = (S)-3-methyl-2-oxopentanoate + H2O [RHEA:27694]
  (2R)-2,3-dihydroxy-3-methylbutanoate = 3-methyl-2-oxobutanoate + H2O [RHEA:24809]
Step 4 of 4: branched-chain-amino-acid transaminase (EC 2.6.1.42). Genes: A8806_101772 (A0A2Y9B8Z3)
  L-leucine + 2-oxoglutarate = 4-methyl-2-oxopentanoate + L-glutamate [RHEA:18321]
  L-valine + 2-oxoglutarate = 3-methyl-2-oxobutanoate + L-glutamate [RHEA:24813]
  L-isoleucine + 2-oxoglutarate = (S)-3-methyl-2-oxopentanoate + L-glutamate [RHEA:24801]

Not placed at a step:
Other members. Genes: A8806_11341 (A0A2Y9BNE4)
